# Methane metabolism - Natronorubrum daqingense
KEGG pathway hda00680
Organism: Natronorubrum daqingense (Prokaryotes > Archaea > Methanobacteriota > Natronorubrum)
The steps and any description are KEGG's general ones. This genome's genes are matched to them by orthology.
Class: Metabolism > Energy metabolism

F420 biosynthesis, archaea (module M00378, complete in this genome)
(1) 5-Amino-6-(1-D-ribitylamino)uracil => 5-Amino-5-(4-hydroxybenzyl)-6-(D-ribitylimino)-5,6-dihydrouracil. 5-Amino-6-(1-D-ribitylamino)uracil + L-Tyrosine + S-Adenosyl-L-methionine <=> 5-Amino-5-(4-hydroxybenzyl)-6-(D-ribitylimino)-5,6-dihydrouracil + Iminoglycine + L-Methionine + 5'-Deoxyadenosine (R12161, EC 2.5.1.147). Catalysed by 5-amino-6-(D-ribitylamino)uracil---L-tyrosine 4-hydroxyphenyl transferase: BB347_10765.
(2) 5-Amino-5-(4-hydroxybenzyl)-6-(D-ribitylimino)-5,6-dihydrouracil => 7,8-Didemethyl-8-hydroxy-5-deazariboflavin. 5-Amino-5-(4-hydroxybenzyl)-6-(D-ribitylimino)-5,6-dihydrouracil + S-Adenosyl-L-methionine <=> 7,8-Didemethyl-8-hydroxy-5-deazariboflavin + Ammonia + L-Methionine + 5'-Deoxyadenosine (R12162, EC 4.3.1.32). Catalysed by 7,8-didemethyl-8-hydroxy-5-deazariboflavin synthase: BB347_10780.
(3) New starting compound: (2S)-2-Phospholactate => (2S)-Lactyl-2-diphospho-5'-guanosine. (2S)-2-Phospholactate + GTP <=> (2S)-Lactyl-2-diphospho-5'-guanosine + Diphosphate (R09397, EC 2.7.7.68). Catalysed by 2-phospho-L-lactate/phosphoenolpyruvate guanylyltransferase: BB347_10785.
(4) (2S)-Lactyl-2-diphospho-5'-guanosine + 7,8-Didemethyl-8-hydroxy-5-deazariboflavin => Coenzyme F420-0. 7,8-Didemethyl-8-hydroxy-5-deazariboflavin + (2S)-Lactyl-2-diphospho-5'-guanosine <=> Coenzyme F420-0 + GMP (R09398, EC 2.7.8.28). Catalysed by LPPG:FO 2-phospho-L-lactate transferase: BB347_05240.
(5) Coenzyme F420-0 => Coenzyme F420-1. Coenzyme F420-0 + GTP + L-Glutamate <=> Coenzyme F420-1 + GDP + Orthophosphate (R09399, EC 6.3.2.31). Catalysed by coenzyme F420-0:L-glutamate ligase / coenzyme F420-1:gamma-L-glutamate ligase: BB347_11945.
(6) Coenzyme F420-1 => Coenzyme F420. Coenzyme F420-1 + GTP + L-Glutamate <=> Coenzyme F420 + GDP + Orthophosphate (R09400, EC 6.3.2.34). Catalysed by coenzyme F420-0:L-glutamate ligase / coenzyme F420-1:gamma-L-glutamate ligase: BB347_11945.

Formaldehyde assimilation, serine pathway (module M00346, partly present)
(1) Glycine => L-Serine. 5,10-Methylenetetrahydrofolate + Glycine + H2O <=> Tetrahydrofolate + L-Serine (R00945, EC 2.1.2.1). Catalysed by glycine hydroxymethyltransferase: BB347_04465.
(2) L-Serine => Hydroxypyruvate. L-Serine + Glyoxylate <=> Hydroxypyruvate + Glycine (R00588, EC 2.6.1.45). Catalysed by alanine-glyoxylate transaminase / serine-glyoxylate transaminase / serine-pyruvate transaminase: BB347_05115.
(3) Hydroxypyruvate => D-Glycerate. Reaction R01388. No gene is listed for this step.
(4) D-Glycerate => 2-Phospho-D-glycerate. D-Glycerate + ATP <=> 2-Phospho-D-glycerate + ADP (R08572, EC 2.7.1.165). Catalysed by glycerate 2-kinase: BB347_08265.
(5) 2-Phospho-D-glycerate <=> Phosphoenolpyruvate. 2-Phospho-D-glycerate <=> Phosphoenolpyruvate + H2O (R00658, EC 4.2.1.11). Catalysed by enolase 1/2/3: BB347_07580.
(6) Phosphoenolpyruvate => Oxaloacetate. Orthophosphate + Oxaloacetate <=> H2O + Phosphoenolpyruvate + CO2 (R00345, EC 4.1.1.31). Catalysed by phosphoenolpyruvate carboxylase: BB347_07810.
(7) Oxaloacetate => (S)-Malate. (S)-Malate + NAD+ <=> Oxaloacetate + NADH + H+ (R00342, EC 1.1.1.37). Catalysed by malate dehydrogenase: BB347_05770, BB347_13810.
(8) (S)-Malate => L-Malyl-CoA. Reaction R01256. No gene is listed for this step.
(9) L-Malyl-CoA => Glyoxylate. Reaction R00473. No gene is listed for this step.
(10) Glyoxylate => Glycine. Reaction R00588 (BB347_05115), as in step 2 of module M00346.

Serine biosynthesis, glycerate-3P => serine (module M00020, partly present)
(1) 3-Phospho-D-glycerate => 3-Phosphonooxypyruvate. 3-Phospho-D-glycerate + NAD+ <=> 3-Phosphonooxypyruvate + NADH + H+ (R01513, EC 1.1.1.95). Catalysed by D-3-phosphoglycerate dehydrogenase / 2-oxoglutarate reductase: BB347_14285, BB347_14740, BB347_14765.
(2) 3-Phosphonooxypyruvate => O-Phospho-L-serine. Reaction R04173. No gene is listed for this step.
(3) O-Phospho-L-serine => L-Serine. O-Phospho-L-serine + H2O <=> L-Serine + Orthophosphate (R00582, EC 3.1.3.3). Catalysed by phosphoserine phosphatase: BB347_14265.

Further reactions
5-Formyl-5,6,7,8-tetrahydromethanopterin <=> 5,10-Methenyltetrahydromethanopterin. 5,10-Methenyltetrahydromethanopterin + H2O <=> 5-Formyl-5,6,7,8-tetrahydromethanopterin + H+ (R03464, EC 3.5.4.27). Catalysed by methenyltetrahydromethanopterin cyclohydrolase: BB347_06500.
5,10-Methylenetetrahydromethanopterin => 5-Methyl-5,6,7,8-tetrahydromethanopterin. 5,10-Methylenetetrahydromethanopterin + Reduced coenzyme F420 <=> 5-Methyl-5,6,7,8-tetrahydromethanopterin + Coenzyme F420 (R04464, EC 1.5.98.2). Catalysed by 5,10-methylenetetrahydromethanopterin reductase: BB347_11940.
Acetate <=> Acetyl-CoA. ATP + Acetate + CoA <=> AMP + Diphosphate + Acetyl-CoA (R00235, EC 6.2.1.1). Catalysed by acetyl-CoA synthetase: BB347_02445, BB347_03515, BB347_03525, BB347_06135, BB347_11490, BB347_11555, BB347_14025.
L-Tyrosine => Tyramine. L-Tyrosine <=> Tyramine + CO2 (R00736, EC 4.1.1.25). Catalysed by tyrosine decarboxylase / aspartate 1-decarboxylase: BB347_01045.
(2R)-3-Sulfolactate => 3-Sulfopyruvate. (2R)-3-Sulfolactate + NAD+ <=> 3-Sulfopyruvate + NADH + H+ (R07136, EC 1.1.1.37). Catalysed by malate dehydrogenase: BB347_05770, BB347_13810.
Glycerone phosphate <=> D-Fructose 1,6-bisphosphate. D-Fructose 1,6-bisphosphate <=> Glycerone phosphate + D-Glyceraldehyde 3-phosphate (R01068, EC 4.1.2.13). Catalysed by fructose-bisphosphate aldolase, class I: BB347_02715; fructose-bisphosphate aldolase / 2-amino-3,7-dideoxy-D-threo-hept-6-ulosonate synthase: BB347_01155.
D-Fructose 1,6-bisphosphate => D-Fructose 6-phosphate. D-Fructose 1,6-bisphosphate + H2O <=> D-Fructose 6-phosphate + Orthophosphate (R00762, EC 3.1.3.11). Catalysed by fructose-1,6-bisphosphatase I: BB347_02710.
L-Serine => 5,10-Methylenetetrahydromethanopterin. L-Serine + 5,6,7,8-Tetrahydromethanopterin <=> 5,10-Methylenetetrahydromethanopterin + Glycine + H2O (R09099, EC 2.1.2.1). Catalysed by glycine hydroxymethyltransferase: BB347_04465.
2-Phospho-D-glycerate <=> 3-Phospho-D-glycerate (R01518, EC 5.4.2.12). Catalysed by 2,3-bisphosphoglycerate-independent phosphoglycerate mutase: BB347_10850.
Phosphoenolpyruvate => Enolpyruvoyl-2-diphospho-5'-guanosine. Phosphoenolpyruvate + GTP <=> Enolpyruvoyl-2-diphospho-5'-guanosine + Diphosphate (R12646, EC 2.7.7.105). Catalysed by 2-phospho-L-lactate/phosphoenolpyruvate guanylyltransferase: BB347_10785.
Enolpyruvoyl-2-diphospho-5'-guanosine + 7,8-Didemethyl-8-hydroxy-5-deazariboflavin => Dehydro coenzyme F420-0. Enolpyruvoyl-2-diphospho-5'-guanosine + 7,8-Didemethyl-8-hydroxy-5-deazariboflavin <=> GMP + Dehydro coenzyme F420-0 (R12648, EC 2.7.8.28). Catalysed by LPPG:FO 2-phospho-L-lactate transferase: BB347_05240.
Formate => CO2. Formate + NAD+ <=> H+ + CO2 + NADH (R00519, EC 1.17.1.9). Catalysed by formate dehydrogenase major subunit: BB347_10550; formate dehydrogenase iron-sulfur subunit: BB347_10555.
Acetyl-CoA => Pyruvate. 2 Reduced ferredoxin + Acetyl-CoA + CO2 + 2 H+ <=> 2 Oxidized ferredoxin + Pyruvate + CoA (R01196, EC 1.2.7.1). Catalysed by pyruvate ferredoxin oxidoreductase alpha subunit: BB347_01985; pyruvate ferredoxin oxidoreductase beta subunit: BB347_01980.
Pyruvate => Phosphoenolpyruvate. ATP + Pyruvate + H2O <=> AMP + Phosphoenolpyruvate + Orthophosphate (R00199, EC 2.7.9.2). Catalysed by pyruvate, water dikinase: BB347_01040.
Coenzyme F420 => Reduced coenzyme F420. Coenzyme F420 + Hydrogen <=> Reduced coenzyme F420 (R03025, EC 1.12.98.1). Catalysed by coenzyme F420 hydrogenase subunit beta: BB347_12790.

Modules complete in this genome
F420 biosynthesis, archaea (M00378)
